One subsystem of Path2Models BMID000000142240, a genome-scale metabolic model of Ajellomyces capsulata (strain NAm1 / WU24): 1 reaction and 1 gene.
The model assigns no subsystems; reactions are grouped by the KEGG pathway of their KEGG reaction, so a group may be only a fragment of its pathway. Arrows are two-way because the pipeline did not curate directions.

- sedoheptulose 7-phosphate(2-) + 1-deoxy-1-imino-D-erythrose 4-phosphate <-> 3-amino-3-deoxy-D-fructose 6-phosphate + D-ribose 5-phosphate in the intracellular. sedoheptulose-7-phosphate:D-glyceraldehyde-3-phosphate glycolaldehydetransferase (EC 2.2.1.-, 2.2.1.1), encoded by HCAG_05000. KEGG R06590.

Subsystem: Biosynthesis of ansamycins